Organism: Solanum tuberosum
Source: MapMan bin assignment (PLAZA 5.0)

Genes assigned to this bin (8):
- LOC102585592 (RNA polymerase sigma factor sigA-like)
- LOC102585657 (RNA polymerase sigma factor sigB)
- LOC102586954 (RNA polymerase sigma factor sigE, chloroplastic/mitochondrial)
- LOC102599083 (RNA polymerase sigma factor sigC)
- LOC102599838 (RNA polymerase sigma factor sigF, chloroplastic)
- PGSC0003DMG400004084
- PGSC0003DMG400026491
- PGSC0003DMG402006783

MapMan bin: RNA biosynthesis > organelle machinery > transcriptional regulation > basal transcription factor (Sigma)
Identifier: 15.6.2.1
Parent bin: RNA biosynthesis > organelle machinery > transcriptional regulation
